Organism: Eudyptes sclateri. Proteins placed by automatic annotation (unreviewed entries).

Sub-pathway: protein N(6)-(lipoyl)lysine from lipoate
Step 2 of 2: lipoyl amidotransferase (EC 2.3.1.200). Genes: LIPT1 (FQV14_0014570, A0A8J4JGC1)
  N(6)-[(R)-lipoyl]-L-lysyl-[glycine-cleavage complex H protein] + L-lysyl-[lipoyl-carrier protein] = L-lysyl-[glycine-cleavage complex H protein] + N(6)-[(R)-lipoyl]-L-lysyl-[lipoyl-carrier protein] [RHEA:16413]
  (R)-lipoyl-5'-AMP + L-lysyl-[lipoyl-carrier protein] = N(6)-[(R)-lipoyl]-L-lysyl-[lipoyl-carrier protein] + AMP + 2 H(+) [RHEA:20473]

Pathway: protein lipoylation via exogenous pathway (protein modification) in Eudyptes sclateri.
